Regulon: Phvul.005G124100 targets
Species: Phaseolus vulgaris
Database: PlantRegMap
Method: promoter motif matches that lie in conserved elements or pass the FunTFBS conservation filter

Targets with a functional binding site (FunTFBS) (10):
Phvul.006G139600, Phvul.002G240700, Phvul.001G135200, Phvul.001G249300, Phvul.005G139300, Phvul.006G111400, Phvul.008G291700, Phvul.003G115800, Phvul.007G211300, Phvul.003G179200

Targets with a motif in a conserved element (80):
Phvul.001G022200, Phvul.001G027000, Phvul.001G089200, Phvul.001G094800, Phvul.001G103400, Phvul.001G136700, Phvul.001G230300, Phvul.001G252400, Phvul.002G014400, Phvul.002G027100, Phvul.002G028100, Phvul.002G055700, Phvul.002G110900, Phvul.002G139500, Phvul.002G188300, Phvul.002G250400, Phvul.003G056000, Phvul.003G064400, Phvul.003G073800, Phvul.003G117600, Phvul.003G141200, Phvul.003G146600, Phvul.003G259400, Phvul.003G292400, Phvul.004G111400,
Phvul.004G121900, Phvul.005G029800, Phvul.005G040800, Phvul.005G040900, Phvul.005G048600, Phvul.005G139600, Phvul.005G176600, Phvul.006G028500, Phvul.006G058100, Phvul.006G058800, Phvul.006G062200, Phvul.006G102100, Phvul.006G120500, Phvul.006G131400, Phvul.006G161600, Phvul.006G183200, Phvul.006G208600, Phvul.006G216100, Phvul.007G083500, Phvul.007G145100, Phvul.008G041100, Phvul.008G043000, Phvul.008G079500, Phvul.008G092800, Phvul.008G145200,
Phvul.008G182300, Phvul.008G201400, Phvul.008G213400, Phvul.008G220400, Phvul.008G226400, Phvul.008G235600, Phvul.008G236000, Phvul.008G242900, Phvul.008G280700, Phvul.009G022200, Phvul.009G086900, Phvul.009G124100, Phvul.009G128300, Phvul.009G185500, Phvul.009G187200, Phvul.009G201400, Phvul.009G222000, Phvul.009G251600, Phvul.010G043600, Phvul.010G119700, Phvul.011G005700, Phvul.011G006000, Phvul.011G033200, Phvul.011G040700, Phvul.011G054800,
Phvul.011G067600, Phvul.011G067700, Phvul.011G069000, Phvul.011G127500, Phvul.011G164900
